AGORA2 Coprococcus comes ERR1022354: Unassigned
Organism: Coprococcus comes ERR1022354
4 reactions and 5 genes.

1. Oxaloacetate Decarboxylase (OAADC), EC 1.1.1.38, 1.1.1.40, 4.1.1.-, 4.1.1.3
   H+ + Oxaloacetate -> CO2 + Pyruvate  (cytosol)
   Genes: (ERR1022354.contigs.RAST.CDS.2379 or ERR1022354.contigs.RAST.CDS.2381) or ERR1022354.contigs.RAST.CDS.2380
   KEGG R00219; MetaNetX MNXR102097

2. ATP:(R)-Glycerate 3-Phosphotransferase Ec:2.7.1.31 (r0339)
   ATP + D-glycerate -> 3-Phospho-D-glycerate + ADP + H+  (cytosol)
   Genes: ERR1022354.contigs.RAST.CDS.1759
   MetaNetX MNXR2756

3. Isocitrate:NADP+ Oxidoreductase (Decarboxylating) Ec:1.1.1.42 (r0422)
   Isocitrate + NADP+ <-> oxalatosuccinate(3-) + H+ + NADPH  (cytosol)
   Genes: ERR1022354.contigs.RAST.CDS.476
   KEGG R01899; MetaNetX MNXR105340

4. Oxalosuccinate:NADP+ Oxidoreductase (Decarboxylating) Ec:1.1.1.42 (r0082)
   oxalatosuccinate(3-) + H+ -> 2-Oxoglutarate + CO2  (cytosol)
   Genes: ERR1022354.contigs.RAST.CDS.476
   KEGG R00268; MetaNetX MNXR105305